# Novobiocin biosynthesis - Mesorhizobium amorphae
KEGG pathway mamo00401
Organism: Mesorhizobium amorphae (Prokaryotes > Bacteria > Alphaproteobacteria > Mesorhizobium)
Projected from a reference pathway through KEGG orthologs, so not all of it need apply to this organism.
Class: Metabolism > Biosynthesis of other secondary metabolites

[Reactions]
- L-Tyrosine <=> 3-(4-Hydroxyphenyl)pyruvate. L-Tyrosine + 2-Oxoglutarate <=> 3-(4-Hydroxyphenyl)pyruvate + L-Glutamate (R00734, EC 2.6.1.1, 2.6.1.9). Catalysed by aspartate aminotransferase: A6B35_24155, A6B35_26025, A6B35_07130, A6B35_27805; aspartate aminotransferase: A6B35_19400; histidinol-phosphate aminotransferase: A6B35_00665, A6B35_10515, A6B35_12815.
- Prephenate => 3-(4-Hydroxyphenyl)pyruvate. Prephenate + NAD+ <=> 3-(4-Hydroxyphenyl)pyruvate + CO2 + NADH + H+ (R01728, EC 1.3.1.12). Catalysed by cyclohexadieny/prephenate dehydrogenase: A6B35_00660.
